A KEGG organism pathway
Organism: Castor canadensis (American beaver) (Eukaryotes > Animals > Mammals > Rodents)
The steps and any description are KEGG's general ones. This genome's genes are matched to them by orthology.

Interactions and regulation (reference wiring, genes placed by orthology):
- Adipoq acts indirectly on Slc2a4.
- Ins activates Insr.
- Insr activates Irs1 and Irs1 group (Irs1, Irs2, Irs4, 109698062 [IRS3]).
- Insr acts indirectly on Mapk3/Mapk1.
- Irs1 group activates Pik3cd group (Pik3cd, Pik3ca, Pik3r3, Pik3r1, 109682554 [PIK3R1_2_3]).
- Pik3cd group acts indirectly on Slc2a4, Mtor and Prkcz.
- Prkcz inhibits Irs1 group by phosphorylation.
- Mtor inhibits Irs1 group by phosphorylation.
- Irs1 activates Pik3cd group.
- Mapk3/Mapk1 acts indirectly on Irs1 group.
- Tnf acts indirectly on Ikbkb, Mapk9/Mapk8/Mapk10 and Mtor.
- Mapk9/Mapk8/Mapk10 inhibits Irs1 group by phosphorylation.
- Mapk9/Mapk8/Mapk10 is linked to Fatty acid (relation type not given).
- Ikbkb inhibits Irs1 group by phosphorylation.
- Ikbkb is linked to Fatty acid (relation type not given).
- Socs1 group (Socs1, Socs2, Socs3, Socs4) inhibits Irs1 group and Insr.
- Prkce/Prkcd inhibits Irs1 group by phosphorylation.
- Prkce/Prkcd is linked to D-Glucose (relation type not given).
- Pdx1 induces expression of Ins.
- Abcc8 is linked to ATP (relation type not given).
- Abcc8 acts indirectly on Cacna1a group (Cacna1a, Cacna1b, Cacna1d, Cacna1e, Cacna1g).
- Cacna1a group is linked to Ins via Calcium cation.
- Kcnj11 is linked to ATP and Potassium cation (relation type not given).
- Kcnj11 acts indirectly on Cacna1a group.
- Mafa induces expression of Ins.
- Slc2a2 is linked to D-Glucose (relation type not given).
- Hkdc1 group (Hkdc1, Hk1, Hk3, Hk2, Gck) is linked to D-Glucose (relation type not given).
- Hkdc1 group acts indirectly on Pkm/Pklr.
- Pkm/Pklr is linked to Pyruvate (relation type not given).

Genes:
- Slc2a4 (109674563): solute carrier family 2, facilitated glucose transporter member 4 [K07191]
- Cacna1d (109674812): voltage-dependent L-type calcium channel subunit alpha-1D isoform X1 [K04851]
- Irs4 (109675517): insulin receptor substrate 4 [K17446]
- Socs1 (109676553): LOW QUALITY PROTEIN: suppressor of cytokine signaling 1 [K04694]
- Cacna1e (109680409): voltage-dependent R-type calcium channel subunit alpha-1E isoform X1 [K04852]
- Cacna1a (109681262): LOW QUALITY PROTEIN: voltage-dependent P/Q-type calcium channel subunit alpha-1A [K04344]
- Cacna1g (109681484): LOW QUALITY PROTEIN: voltage-dependent T-type calcium channel subunit alpha-1G [K04854]
- Pik3cd (109681900): phosphatidylinositol 4,5-bisphosphate 3-kinase catalytic subunit delta isoform isoform X1 [K00922; EC 2.7.1.153]
- Slc2a2 (109682261): solute carrier family 2, facilitated glucose transporter member 2 [K07593]
- Pik3r3 (109682432): phosphatidylinositol 3-kinase regulatory subunit gamma [K02649]
- 109682554: phosphatidylinositol 3-kinase regulatory subunit beta [K02649]
- Socs3 (109683139): suppressor of cytokine signaling 3 [K04696]
- Mapk3 (109683259): mitogen-activated protein kinase 3 [K04371; EC 2.7.11.24]
- Mapk1 (109684381): mitogen-activated protein kinase 1 isoform X1 [K04371; EC 2.7.11.24]
- Hkdc1 (109684938): LOW QUALITY PROTEIN: putative hexokinase HKDC1 [K00844; EC 2.7.1.1]
- Hk1 (109685239): hexokinase-1 [K00844; EC 2.7.1.1]
- Hk3 (109685772): hexokinase-3 isoform X1 [K00844; EC 2.7.1.1]
- Gck (109685901): glucokinase [K12407; EC 2.7.1.2]
- Mapk9 (109686728): mitogen-activated protein kinase 9 isoform X1 [K04440; EC 2.7.11.24]
- Mapk8 (109686738): mitogen-activated protein kinase 8 isoform X1 [K04440; EC 2.7.11.24]
- Pklr (109687970): pyruvate kinase PKLR [K12406; EC 2.7.1.40]
- Socs2 (109688786): suppressor of cytokine signaling 2 [K04695]
- Mtor (109689656): serine/threonine-protein kinase mTOR [K07203; EC 2.7.11.1]
- Pik3ca (109689664): phosphatidylinositol 4,5-bisphosphate 3-kinase catalytic subunit alpha isoform isoform X1 [K00922; EC 2.7.1.153]
- Ins (109689794): insulin [K04526]
- Prkce (109689908): protein kinase C epsilon type-like [K18050; EC 2.7.11.13]
- Tnf (109690391): tumor necrosis factor isoform X1 [K03156]
- Mafa (109690814): transcription factor MafA [K07595]
- Adipoq (109691386): LOW QUALITY PROTEIN: adiponectin [K07296]
- Prkcz (109691439): protein kinase C zeta type isoform X1 [K18952; EC 2.7.11.13]
- Prkcd (109693718): protein kinase C delta type isoform X1 [K06068; EC 2.7.11.13]
- Cacna1b (109693749): voltage-dependent N-type calcium channel subunit alpha-1B-like isoform X1 [K04849]
- Socs4 (109693954): suppressor of cytokine signaling 4 [K04697]
- Insr (109694006): LOW QUALITY PROTEIN: insulin receptor [K04527; EC 2.7.10.1]
- Pik3r1 (109694666): phosphatidylinositol 3-kinase regulatory subunit alpha isoform X1 [K02649]
- Pdx1 (109694702): pancreas/duodenum homeobox protein 1 [K07594]
- Abcc8 (109695032): ATP-binding cassette sub-family C member 8 isoform X1 [K05032]
- Kcnj11 (109695036): ATP-sensitive inward rectifier potassium channel 11 [K05004]
- Ikbkb (109696400): inhibitor of nuclear factor kappa-B kinase subunit beta isoform X1 [K07209; EC 2.7.11.10]
- Irs1 (109696750): LOW QUALITY PROTEIN: insulin receptor substrate 1 [K16172]
- Hk2 (109697922): hexokinase-2 isoform X1 [K00844; EC 2.7.1.1]
- Pkm (109698004): pyruvate kinase PKM [K00873; EC 2.7.1.40]
- 109698062: insulin receptor substrate 3 [K17445]
- Irs2 (109700963): insulin receptor substrate 2 [K07187]
- Mapk10 (109703004): mitogen-activated protein kinase 10-like [K04440; EC 2.7.11.24]

Compounds on the reference map, across all species:
ATP; Pyruvate; D-Glucose; Calcium cation; Fatty acid; Potassium cation

Name of this pathway: Type II diabetes mellitus - Castor canadensis (American beaver)
KEGG pathway ccan04930
Class: Human Diseases > Endocrine and metabolic disease

Insulin resistance is strongly associated with type II diabetes. "Diabetogenic" factors including FFA, TNFalpha and cellular stress induce insulin resistance through inhibition of IRS1 functions. Serine/threonine phosphorylation, interaction with SOCS, regulation of the expression, modification of the cellular localization, and degradation represent the molecular mechanisms stimulated by them. Various kinases (ERK, JNK, IKKbeta, PKCzeta, PKCtheta and mTOR) are involved in this process. The development of type II diabetes requires impaired beta-cell function. Chronic hyperglycemia has been shown to induce multiple defects in beta-cells. Hyperglycemia has been proposed to lead to large amounts of reactive oxygen species (ROS) in beta-cells, with subsequent damage to cellular components including PDX-1. Loss of PDX-1, a critical regulator of insulin promoter activity, has also been proposed as an important mechanism leading to beta-cell dysfunction. Although there is little doubt as to the importance of genetic factors in type II diabetes, genetic analysis is difficult due to complex interaction among multiple susceptibility genes and between genetic and environmental factors. Genetic studies have therefore given very diverse results. Kir6.2 and IRS are two of the candidate genes. It is known that Kir6.2 and IRS play central roles in insulin secretion and insulin signal transmission, respectively.

Diseases:
- Type 2 diabetes mellitus (H00409)

Related pathways:
- Apoptosis; Insulin signaling pathway; Adipocytokine signaling pathway; Maturity onset diabetes of the young
